ecModel (Yeast-Species-GEMs, ec_Zygosaccharomyces_rouxii_GEM): Reactions with no subsystem (part 16 of 17)
Organism: Zygosaccharomyces rouxii
3297 reactions and 568 genes.

reaction | equation | compartment | EC | gene rule | PMID
r_3656_REV: 1-phosphatidyl-1D-myo-inositol 3,5-bisphosphate (1-18:0, 2-16:1) transport, vacuolar membrane-cytoplasm (reversible) | 1-phosphatidyl-1D-myo-inositol 3,5-bisphosphate (1-18:0, 2-16:1) [cytoplasm] => 1-phosphatidyl-1D-myo-inositol 3,5-bisphosphate (1-18:0, 2-16:1) [vacuolar membrane] | several | - | - | -
r_3951: 1-phosphatidyl-1D-myo-inositol 3,5-bisphosphate (1-18:0, 2-16:1) transport, vacuolar membrane-cell envelope | 1-phosphatidyl-1D-myo-inositol 3,5-bisphosphate (1-18:0, 2-16:1) [vacuolar membrane] => 1-phosphatidyl-1D-myo-inositol 3,5-bisphosphate (1-18:0, 2-16:1) [cell envelope] | several | - | - | -
r_3951_REV: 1-phosphatidyl-1D-myo-inositol 3,5-bisphosphate (1-18:0, 2-16:1) transport, vacuolar membrane-cell envelope (reversible) | 1-phosphatidyl-1D-myo-inositol 3,5-bisphosphate (1-18:0, 2-16:1) [cell envelope] => 1-phosphatidyl-1D-myo-inositol 3,5-bisphosphate (1-18:0, 2-16:1) [vacuolar membrane] | several | - | - | -
r_3657: 1-phosphatidyl-1D-myo-inositol 3,5-bisphosphate (1-18:1, 2-16:1) transport, vacuolar membrane-cytoplasm | 1-phosphatidyl-1D-myo-inositol 3,5-bisphosphate (1-18:1, 2-16:1) [vacuolar membrane] => 1-phosphatidyl-1D-myo-inositol 3,5-bisphosphate (1-18:1, 2-16:1) [cytoplasm] | several | - | - | -
r_3657_REV: 1-phosphatidyl-1D-myo-inositol 3,5-bisphosphate (1-18:1, 2-16:1) transport, vacuolar membrane-cytoplasm (reversible) | 1-phosphatidyl-1D-myo-inositol 3,5-bisphosphate (1-18:1, 2-16:1) [cytoplasm] => 1-phosphatidyl-1D-myo-inositol 3,5-bisphosphate (1-18:1, 2-16:1) [vacuolar membrane] | several | - | - | -
r_3952: 1-phosphatidyl-1D-myo-inositol 3,5-bisphosphate (1-18:1, 2-16:1) transport, vacuolar membrane-cell envelope | 1-phosphatidyl-1D-myo-inositol 3,5-bisphosphate (1-18:1, 2-16:1) [vacuolar membrane] => 1-phosphatidyl-1D-myo-inositol 3,5-bisphosphate (1-18:1, 2-16:1) [cell envelope] | several | - | - | -
r_3952_REV: 1-phosphatidyl-1D-myo-inositol 3,5-bisphosphate (1-18:1, 2-16:1) transport, vacuolar membrane-cell envelope (reversible) | 1-phosphatidyl-1D-myo-inositol 3,5-bisphosphate (1-18:1, 2-16:1) [cell envelope] => 1-phosphatidyl-1D-myo-inositol 3,5-bisphosphate (1-18:1, 2-16:1) [vacuolar membrane] | several | - | - | -
r_3658: 1-phosphatidyl-1D-myo-inositol 3,5-bisphosphate (1-16:0, 2-18:1) transport, vacuolar membrane-cytoplasm | 1-phosphatidyl-1D-myo-inositol 3,5-bisphosphate (1-16:0, 2-18:1) [vacuolar membrane] => 1-phosphatidyl-1D-myo-inositol 3,5-bisphosphate (1-16:0, 2-18:1) [cytoplasm] | several | - | - | -
r_3658_REV: 1-phosphatidyl-1D-myo-inositol 3,5-bisphosphate (1-16:0, 2-18:1) transport, vacuolar membrane-cytoplasm (reversible) | 1-phosphatidyl-1D-myo-inositol 3,5-bisphosphate (1-16:0, 2-18:1) [cytoplasm] => 1-phosphatidyl-1D-myo-inositol 3,5-bisphosphate (1-16:0, 2-18:1) [vacuolar membrane] | several | - | - | -
r_3953: 1-phosphatidyl-1D-myo-inositol 3,5-bisphosphate (1-16:0, 2-18:1) transport, vacuolar membrane-cell envelope | 1-phosphatidyl-1D-myo-inositol 3,5-bisphosphate (1-16:0, 2-18:1) [vacuolar membrane] => 1-phosphatidyl-1D-myo-inositol 3,5-bisphosphate (1-16:0, 2-18:1) [cell envelope] | several | - | - | -
r_3953_REV: 1-phosphatidyl-1D-myo-inositol 3,5-bisphosphate (1-16:0, 2-18:1) transport, vacuolar membrane-cell envelope (reversible) | 1-phosphatidyl-1D-myo-inositol 3,5-bisphosphate (1-16:0, 2-18:1) [cell envelope] => 1-phosphatidyl-1D-myo-inositol 3,5-bisphosphate (1-16:0, 2-18:1) [vacuolar membrane] | several | - | - | -
r_3659: 1-phosphatidyl-1D-myo-inositol 3,5-bisphosphate (1-16:1, 2-18:1) transport, vacuolar membrane-cytoplasm | 1-phosphatidyl-1D-myo-inositol 3,5-bisphosphate (1-16:1, 2-18:1) [vacuolar membrane] => 1-phosphatidyl-1D-myo-inositol 3,5-bisphosphate (1-16:1, 2-18:1) [cytoplasm] | several | - | - | -
r_3659_REV: 1-phosphatidyl-1D-myo-inositol 3,5-bisphosphate (1-16:1, 2-18:1) transport, vacuolar membrane-cytoplasm (reversible) | 1-phosphatidyl-1D-myo-inositol 3,5-bisphosphate (1-16:1, 2-18:1) [cytoplasm] => 1-phosphatidyl-1D-myo-inositol 3,5-bisphosphate (1-16:1, 2-18:1) [vacuolar membrane] | several | - | - | -
r_3954: 1-phosphatidyl-1D-myo-inositol 3,5-bisphosphate (1-16:1, 2-18:1) transport, vacuolar membrane-cell envelope | 1-phosphatidyl-1D-myo-inositol 3,5-bisphosphate (1-16:1, 2-18:1) [vacuolar membrane] => 1-phosphatidyl-1D-myo-inositol 3,5-bisphosphate (1-16:1, 2-18:1) [cell envelope] | several | - | - | -
r_3954_REV: 1-phosphatidyl-1D-myo-inositol 3,5-bisphosphate (1-16:1, 2-18:1) transport, vacuolar membrane-cell envelope (reversible) | 1-phosphatidyl-1D-myo-inositol 3,5-bisphosphate (1-16:1, 2-18:1) [cell envelope] => 1-phosphatidyl-1D-myo-inositol 3,5-bisphosphate (1-16:1, 2-18:1) [vacuolar membrane] | several | - | - | -
r_3660: 1-phosphatidyl-1D-myo-inositol 3,5-bisphosphate (1-18:0, 2-18:1) transport, vacuolar membrane-cytoplasm | 1-phosphatidyl-1D-myo-inositol 3,5-bisphosphate (1-18:0, 2-18:1) [vacuolar membrane] => 1-phosphatidyl-1D-myo-inositol 3,5-bisphosphate (1-18:0, 2-18:1) [cytoplasm] | several | - | - | -
r_3660_REV: 1-phosphatidyl-1D-myo-inositol 3,5-bisphosphate (1-18:0, 2-18:1) transport, vacuolar membrane-cytoplasm (reversible) | 1-phosphatidyl-1D-myo-inositol 3,5-bisphosphate (1-18:0, 2-18:1) [cytoplasm] => 1-phosphatidyl-1D-myo-inositol 3,5-bisphosphate (1-18:0, 2-18:1) [vacuolar membrane] | several | - | - | -
r_3955: 1-phosphatidyl-1D-myo-inositol 3,5-bisphosphate (1-18:0, 2-18:1) transport, vacuolar membrane-cell envelope | 1-phosphatidyl-1D-myo-inositol 3,5-bisphosphate (1-18:0, 2-18:1) [vacuolar membrane] => 1-phosphatidyl-1D-myo-inositol 3,5-bisphosphate (1-18:0, 2-18:1) [cell envelope] | several | - | - | -
r_3955_REV: 1-phosphatidyl-1D-myo-inositol 3,5-bisphosphate (1-18:0, 2-18:1) transport, vacuolar membrane-cell envelope (reversible) | 1-phosphatidyl-1D-myo-inositol 3,5-bisphosphate (1-18:0, 2-18:1) [cell envelope] => 1-phosphatidyl-1D-myo-inositol 3,5-bisphosphate (1-18:0, 2-18:1) [vacuolar membrane] | several | - | - | -
r_3661: 1-phosphatidyl-1D-myo-inositol 3,5-bisphosphate (1-18:1, 2-18:1) transport, vacuolar membrane-cytoplasm | 1-phosphatidyl-1D-myo-inositol 3,5-bisphosphate (1-18:1, 2-18:1) [vacuolar membrane] => 1-phosphatidyl-1D-myo-inositol 3,5-bisphosphate (1-18:1, 2-18:1) [cytoplasm] | several | - | - | -
r_3661_REV: 1-phosphatidyl-1D-myo-inositol 3,5-bisphosphate (1-18:1, 2-18:1) transport, vacuolar membrane-cytoplasm (reversible) | 1-phosphatidyl-1D-myo-inositol 3,5-bisphosphate (1-18:1, 2-18:1) [cytoplasm] => 1-phosphatidyl-1D-myo-inositol 3,5-bisphosphate (1-18:1, 2-18:1) [vacuolar membrane] | several | - | - | -
r_3956: 1-phosphatidyl-1D-myo-inositol 3,5-bisphosphate (1-18:1, 2-18:1) transport, vacuolar membrane-cell envelope | 1-phosphatidyl-1D-myo-inositol 3,5-bisphosphate (1-18:1, 2-18:1) [vacuolar membrane] => 1-phosphatidyl-1D-myo-inositol 3,5-bisphosphate (1-18:1, 2-18:1) [cell envelope] | several | - | - | -
r_3956_REV: 1-phosphatidyl-1D-myo-inositol 3,5-bisphosphate (1-18:1, 2-18:1) transport, vacuolar membrane-cell envelope (reversible) | 1-phosphatidyl-1D-myo-inositol 3,5-bisphosphate (1-18:1, 2-18:1) [cell envelope] => 1-phosphatidyl-1D-myo-inositol 3,5-bisphosphate (1-18:1, 2-18:1) [vacuolar membrane] | several | - | - | -
r_3685: TAG (1-16:0, 2-16:1, 3-16:0) transport, ER membrane-lipid particle | triglyceride (1-16:0, 2-16:1, 3-16:0) [endoplasmic reticulum membrane] => triglyceride (1-16:0, 2-16:1, 3-16:0) [lipid particle] | several | - | - | -
r_3685_REV: TAG (1-16:0, 2-16:1, 3-16:0) transport, ER membrane-lipid particle (reversible) | triglyceride (1-16:0, 2-16:1, 3-16:0) [lipid particle] => triglyceride (1-16:0, 2-16:1, 3-16:0) [endoplasmic reticulum membrane] | several | - | - | -
r_3686: TAG (1-16:0, 2-16:1, 3-16:1) transport, ER membrane-lipid particle | triglyceride (1-16:0, 2-16:1, 3-16:1) [endoplasmic reticulum membrane] => triglyceride (1-16:0, 2-16:1, 3-16:1) [lipid particle] | several | - | - | -
r_3686_REV: TAG (1-16:0, 2-16:1, 3-16:1) transport, ER membrane-lipid particle (reversible) | triglyceride (1-16:0, 2-16:1, 3-16:1) [lipid particle] => triglyceride (1-16:0, 2-16:1, 3-16:1) [endoplasmic reticulum membrane] | several | - | - | -
r_3687: TAG (1-16:0, 2-16:1, 3-18:0) transport, ER membrane-lipid particle | triglyceride (1-16:0, 2-16:1, 3-18:0) [endoplasmic reticulum membrane] => triglyceride (1-16:0, 2-16:1, 3-18:0) [lipid particle] | several | - | - | -
r_3687_REV: TAG (1-16:0, 2-16:1, 3-18:0) transport, ER membrane-lipid particle (reversible) | triglyceride (1-16:0, 2-16:1, 3-18:0) [lipid particle] => triglyceride (1-16:0, 2-16:1, 3-18:0) [endoplasmic reticulum membrane] | several | - | - | -
r_3688: TAG (1-16:0, 2-16:1, 3-18:1) transport, ER membrane-lipid particle | triglyceride (1-16:0, 2-16:1, 3-18:1) [endoplasmic reticulum membrane] => triglyceride (1-16:0, 2-16:1, 3-18:1) [lipid particle] | several | - | - | -
r_3688_REV: TAG (1-16:0, 2-16:1, 3-18:1) transport, ER membrane-lipid particle (reversible) | triglyceride (1-16:0, 2-16:1, 3-18:1) [lipid particle] => triglyceride (1-16:0, 2-16:1, 3-18:1) [endoplasmic reticulum membrane] | several | - | - | -
r_3689: TAG (1-16:1, 2-16:1, 3-16:0) transport, ER membrane-lipid particle | triglyceride (1-16:1, 2-16:1, 3-16:0) [endoplasmic reticulum membrane] => triglyceride (1-16:1, 2-16:1, 3-16:0) [lipid particle] | several | - | - | -
r_3689_REV: TAG (1-16:1, 2-16:1, 3-16:0) transport, ER membrane-lipid particle (reversible) | triglyceride (1-16:1, 2-16:1, 3-16:0) [lipid particle] => triglyceride (1-16:1, 2-16:1, 3-16:0) [endoplasmic reticulum membrane] | several | - | - | -
r_3690: TAG (1-16:1, 2-16:1, 3-16:1) transport, ER membrane-lipid particle | triglyceride (1-16:1, 2-16:1, 3-16:1) [endoplasmic reticulum membrane] => triglyceride (1-16:1, 2-16:1, 3-16:1) [lipid particle] | several | - | - | -
r_3690_REV: TAG (1-16:1, 2-16:1, 3-16:1) transport, ER membrane-lipid particle (reversible) | triglyceride (1-16:1, 2-16:1, 3-16:1) [lipid particle] => triglyceride (1-16:1, 2-16:1, 3-16:1) [endoplasmic reticulum membrane] | several | - | - | -
r_3691: TAG (1-16:1, 2-16:1, 3-18:0) transport, ER membrane-lipid particle | triglyceride (1-16:1, 2-16:1, 3-18:0) [endoplasmic reticulum membrane] => triglyceride (1-16:1, 2-16:1, 3-18:0) [lipid particle] | several | - | - | -
r_3691_REV: TAG (1-16:1, 2-16:1, 3-18:0) transport, ER membrane-lipid particle (reversible) | triglyceride (1-16:1, 2-16:1, 3-18:0) [lipid particle] => triglyceride (1-16:1, 2-16:1, 3-18:0) [endoplasmic reticulum membrane] | several | - | - | -
r_3692: TAG (1-16:1, 2-16:1, 3-18:1) transport, ER membrane-lipid particle | triglyceride (1-16:1, 2-16:1, 3-18:1) [endoplasmic reticulum membrane] => triglyceride (1-16:1, 2-16:1, 3-18:1) [lipid particle] | several | - | - | -
r_3692_REV: TAG (1-16:1, 2-16:1, 3-18:1) transport, ER membrane-lipid particle (reversible) | triglyceride (1-16:1, 2-16:1, 3-18:1) [lipid particle] => triglyceride (1-16:1, 2-16:1, 3-18:1) [endoplasmic reticulum membrane] | several | - | - | -
r_3693: TAG (1-18:0, 2-16:1, 3-16:0) transport, ER membrane-lipid particle | triglyceride (1-18:0, 2-16:1, 3-16:0) [endoplasmic reticulum membrane] => triglyceride (1-18:0, 2-16:1, 3-16:0) [lipid particle] | several | - | - | -
r_3693_REV: TAG (1-18:0, 2-16:1, 3-16:0) transport, ER membrane-lipid particle (reversible) | triglyceride (1-18:0, 2-16:1, 3-16:0) [lipid particle] => triglyceride (1-18:0, 2-16:1, 3-16:0) [endoplasmic reticulum membrane] | several | - | - | -
r_3694: TAG (1-18:0, 2-16:1, 3-16:1) transport, ER membrane-lipid particle | triglyceride (1-18:0, 2-16:1, 3-16:1) [endoplasmic reticulum membrane] => triglyceride (1-18:0, 2-16:1, 3-16:1) [lipid particle] | several | - | - | -
r_3694_REV: TAG (1-18:0, 2-16:1, 3-16:1) transport, ER membrane-lipid particle (reversible) | triglyceride (1-18:0, 2-16:1, 3-16:1) [lipid particle] => triglyceride (1-18:0, 2-16:1, 3-16:1) [endoplasmic reticulum membrane] | several | - | - | -
r_3695: TAG (1-18:0, 2-16:1, 3-18:0) transport, ER membrane-lipid particle | triglyceride (1-18:0, 2-16:1, 3-18:0) [endoplasmic reticulum membrane] => triglyceride (1-18:0, 2-16:1, 3-18:0) [lipid particle] | several | - | - | -
r_3695_REV: TAG (1-18:0, 2-16:1, 3-18:0) transport, ER membrane-lipid particle (reversible) | triglyceride (1-18:0, 2-16:1, 3-18:0) [lipid particle] => triglyceride (1-18:0, 2-16:1, 3-18:0) [endoplasmic reticulum membrane] | several | - | - | -
r_3696: TAG (1-18:0, 2-16:1, 3-18:1) transport, ER membrane-lipid particle | triglyceride (1-18:0, 2-16:1, 3-18:1) [endoplasmic reticulum membrane] => triglyceride (1-18:0, 2-16:1, 3-18:1) [lipid particle] | several | - | - | -
r_3696_REV: TAG (1-18:0, 2-16:1, 3-18:1) transport, ER membrane-lipid particle (reversible) | triglyceride (1-18:0, 2-16:1, 3-18:1) [lipid particle] => triglyceride (1-18:0, 2-16:1, 3-18:1) [endoplasmic reticulum membrane] | several | - | - | -
r_3697: TAG (1-18:1, 2-16:1, 3-16:0) transport, ER membrane-lipid particle | triglyceride (1-18:1, 2-16:1, 3-16:0) [endoplasmic reticulum membrane] => triglyceride (1-18:1, 2-16:1, 3-16:0) [lipid particle] | several | - | - | -
r_3697_REV: TAG (1-18:1, 2-16:1, 3-16:0) transport, ER membrane-lipid particle (reversible) | triglyceride (1-18:1, 2-16:1, 3-16:0) [lipid particle] => triglyceride (1-18:1, 2-16:1, 3-16:0) [endoplasmic reticulum membrane] | several | - | - | -
r_3698: TAG (1-18:1, 2-16:1, 3-16:1) transport, ER membrane-lipid particle | triglyceride (1-18:1, 2-16:1, 3-16:1) [endoplasmic reticulum membrane] => triglyceride (1-18:1, 2-16:1, 3-16:1) [lipid particle] | several | - | - | -
r_3698_REV: TAG (1-18:1, 2-16:1, 3-16:1) transport, ER membrane-lipid particle (reversible) | triglyceride (1-18:1, 2-16:1, 3-16:1) [lipid particle] => triglyceride (1-18:1, 2-16:1, 3-16:1) [endoplasmic reticulum membrane] | several | - | - | -
r_3699: TAG (1-18:1, 2-16:1, 3-18:0) transport, ER membrane-lipid particle | triglyceride (1-18:1, 2-16:1, 3-18:0) [endoplasmic reticulum membrane] => triglyceride (1-18:1, 2-16:1, 3-18:0) [lipid particle] | several | - | - | -
r_3699_REV: TAG (1-18:1, 2-16:1, 3-18:0) transport, ER membrane-lipid particle (reversible) | triglyceride (1-18:1, 2-16:1, 3-18:0) [lipid particle] => triglyceride (1-18:1, 2-16:1, 3-18:0) [endoplasmic reticulum membrane] | several | - | - | -
r_3700: TAG (1-18:1, 2-16:1, 3-18:1) transport, ER membrane-lipid particle | triglyceride (1-18:1, 2-16:1, 3-18:1) [endoplasmic reticulum membrane] => triglyceride (1-18:1, 2-16:1, 3-18:1) [lipid particle] | several | - | - | -
r_3700_REV: TAG (1-18:1, 2-16:1, 3-18:1) transport, ER membrane-lipid particle (reversible) | triglyceride (1-18:1, 2-16:1, 3-18:1) [lipid particle] => triglyceride (1-18:1, 2-16:1, 3-18:1) [endoplasmic reticulum membrane] | several | - | - | -
r_3701: TAG (1-16:0, 2-18:1, 3-16:0) transport, ER membrane-lipid particle | triglyceride (1-16:0, 2-18:1, 3-16:0) [endoplasmic reticulum membrane] => triglyceride (1-16:0, 2-18:1, 3-16:0) [lipid particle] | several | - | - | -
r_3701_REV: TAG (1-16:0, 2-18:1, 3-16:0) transport, ER membrane-lipid particle (reversible) | triglyceride (1-16:0, 2-18:1, 3-16:0) [lipid particle] => triglyceride (1-16:0, 2-18:1, 3-16:0) [endoplasmic reticulum membrane] | several | - | - | -
r_3702: TAG (1-16:0, 2-18:1, 3-16:1) transport, ER membrane-lipid particle | triglyceride (1-16:0, 2-18:1, 3-16:1) [endoplasmic reticulum membrane] => triglyceride (1-16:0, 2-18:1, 3-16:1) [lipid particle] | several | - | - | -
r_3702_REV: TAG (1-16:0, 2-18:1, 3-16:1) transport, ER membrane-lipid particle (reversible) | triglyceride (1-16:0, 2-18:1, 3-16:1) [lipid particle] => triglyceride (1-16:0, 2-18:1, 3-16:1) [endoplasmic reticulum membrane] | several | - | - | -
r_3703: TAG (1-16:0, 2-18:1, 3-18:0) transport, ER membrane-lipid particle | triglyceride (1-16:0, 2-18:1, 3-18:0) [endoplasmic reticulum membrane] => triglyceride (1-16:0, 2-18:1, 3-18:0) [lipid particle] | several | - | - | -
r_3703_REV: TAG (1-16:0, 2-18:1, 3-18:0) transport, ER membrane-lipid particle (reversible) | triglyceride (1-16:0, 2-18:1, 3-18:0) [lipid particle] => triglyceride (1-16:0, 2-18:1, 3-18:0) [endoplasmic reticulum membrane] | several | - | - | -
r_3704: TAG (1-16:0, 2-18:1, 3-18:1) transport, ER membrane-lipid particle | triglyceride (1-16:0, 2-18:1, 3-18:1) [endoplasmic reticulum membrane] => triglyceride (1-16:0, 2-18:1, 3-18:1) [lipid particle] | several | - | - | -
r_3704_REV: TAG (1-16:0, 2-18:1, 3-18:1) transport, ER membrane-lipid particle (reversible) | triglyceride (1-16:0, 2-18:1, 3-18:1) [lipid particle] => triglyceride (1-16:0, 2-18:1, 3-18:1) [endoplasmic reticulum membrane] | several | - | - | -
r_3705: TAG (1-16:1, 2-18:1, 3-16:0) transport, ER membrane-lipid particle | triglyceride (1-16:1, 2-18:1, 3-16:0) [endoplasmic reticulum membrane] => triglyceride (1-16:1, 2-18:1, 3-16:0) [lipid particle] | several | - | - | -
r_3705_REV: TAG (1-16:1, 2-18:1, 3-16:0) transport, ER membrane-lipid particle (reversible) | triglyceride (1-16:1, 2-18:1, 3-16:0) [lipid particle] => triglyceride (1-16:1, 2-18:1, 3-16:0) [endoplasmic reticulum membrane] | several | - | - | -
r_3706: TAG (1-16:1, 2-18:1, 3-16:1) transport, ER membrane-lipid particle | triglyceride (1-16:1, 2-18:1, 3-16:1) [endoplasmic reticulum membrane] => triglyceride (1-16:1, 2-18:1, 3-16:1) [lipid particle] | several | - | - | -
r_3706_REV: TAG (1-16:1, 2-18:1, 3-16:1) transport, ER membrane-lipid particle (reversible) | triglyceride (1-16:1, 2-18:1, 3-16:1) [lipid particle] => triglyceride (1-16:1, 2-18:1, 3-16:1) [endoplasmic reticulum membrane] | several | - | - | -
r_3707: TAG (1-16:1, 2-18:1, 3-18:0) transport, ER membrane-lipid particle | triglyceride (1-16:1, 2-18:1, 3-18:0) [endoplasmic reticulum membrane] => triglyceride (1-16:1, 2-18:1, 3-18:0) [lipid particle] | several | - | - | -
r_3707_REV: TAG (1-16:1, 2-18:1, 3-18:0) transport, ER membrane-lipid particle (reversible) | triglyceride (1-16:1, 2-18:1, 3-18:0) [lipid particle] => triglyceride (1-16:1, 2-18:1, 3-18:0) [endoplasmic reticulum membrane] | several | - | - | -
r_3708: TAG (1-16:1, 2-18:1, 3-18:1) transport, ER membrane-lipid particle | triglyceride (1-16:1, 2-18:1, 3-18:1) [endoplasmic reticulum membrane] => triglyceride (1-16:1, 2-18:1, 3-18:1) [lipid particle] | several | - | - | -
r_3708_REV: TAG (1-16:1, 2-18:1, 3-18:1) transport, ER membrane-lipid particle (reversible) | triglyceride (1-16:1, 2-18:1, 3-18:1) [lipid particle] => triglyceride (1-16:1, 2-18:1, 3-18:1) [endoplasmic reticulum membrane] | several | - | - | -
r_3709: TAG (1-18:0, 2-18:1, 3-16:0) transport, ER membrane-lipid particle | triglyceride (1-18:0, 2-18:1, 3-16:0) [endoplasmic reticulum membrane] => triglyceride (1-18:0, 2-18:1, 3-16:0) [lipid particle] | several | - | - | -
r_3709_REV: TAG (1-18:0, 2-18:1, 3-16:0) transport, ER membrane-lipid particle (reversible) | triglyceride (1-18:0, 2-18:1, 3-16:0) [lipid particle] => triglyceride (1-18:0, 2-18:1, 3-16:0) [endoplasmic reticulum membrane] | several | - | - | -
r_3710: TAG (1-18:0, 2-18:1, 3-16:1) transport, ER membrane-lipid particle | triglyceride (1-18:0, 2-18:1, 3-16:1) [endoplasmic reticulum membrane] => triglyceride (1-18:0, 2-18:1, 3-16:1) [lipid particle] | several | - | - | -
r_3710_REV: TAG (1-18:0, 2-18:1, 3-16:1) transport, ER membrane-lipid particle (reversible) | triglyceride (1-18:0, 2-18:1, 3-16:1) [lipid particle] => triglyceride (1-18:0, 2-18:1, 3-16:1) [endoplasmic reticulum membrane] | several | - | - | -
r_3711: TAG (1-18:0, 2-18:1, 3-18:0) transport, ER membrane-lipid particle | triglyceride (1-18:0, 2-18:1, 3-18:0) [endoplasmic reticulum membrane] => triglyceride (1-18:0, 2-18:1, 3-18:0) [lipid particle] | several | - | - | -
r_3711_REV: TAG (1-18:0, 2-18:1, 3-18:0) transport, ER membrane-lipid particle (reversible) | triglyceride (1-18:0, 2-18:1, 3-18:0) [lipid particle] => triglyceride (1-18:0, 2-18:1, 3-18:0) [endoplasmic reticulum membrane] | several | - | - | -
r_3712: TAG (1-18:0, 2-18:1, 3-18:1) transport, ER membrane-lipid particle | triglyceride (1-18:0, 2-18:1, 3-18:1) [endoplasmic reticulum membrane] => triglyceride (1-18:0, 2-18:1, 3-18:1) [lipid particle] | several | - | - | -
r_3712_REV: TAG (1-18:0, 2-18:1, 3-18:1) transport, ER membrane-lipid particle (reversible) | triglyceride (1-18:0, 2-18:1, 3-18:1) [lipid particle] => triglyceride (1-18:0, 2-18:1, 3-18:1) [endoplasmic reticulum membrane] | several | - | - | -
r_3713: TAG (1-18:1, 2-18:1, 3-16:0) transport, ER membrane-lipid particle | triglyceride (1-18:1, 2-18:1, 3-16:0) [endoplasmic reticulum membrane] => triglyceride (1-18:1, 2-18:1, 3-16:0) [lipid particle] | several | - | - | -
r_3713_REV: TAG (1-18:1, 2-18:1, 3-16:0) transport, ER membrane-lipid particle (reversible) | triglyceride (1-18:1, 2-18:1, 3-16:0) [lipid particle] => triglyceride (1-18:1, 2-18:1, 3-16:0) [endoplasmic reticulum membrane] | several | - | - | -
r_3714: TAG (1-18:1, 2-18:1, 3-16:1) transport, ER membrane-lipid particle | triglyceride (1-18:1, 2-18:1, 3-16:1) [endoplasmic reticulum membrane] => triglyceride (1-18:1, 2-18:1, 3-16:1) [lipid particle] | several | - | - | -
r_3714_REV: TAG (1-18:1, 2-18:1, 3-16:1) transport, ER membrane-lipid particle (reversible) | triglyceride (1-18:1, 2-18:1, 3-16:1) [lipid particle] => triglyceride (1-18:1, 2-18:1, 3-16:1) [endoplasmic reticulum membrane] | several | - | - | -
r_3715: TAG (1-18:1, 2-18:1, 3-18:0) transport, ER membrane-lipid particle | triglyceride (1-18:1, 2-18:1, 3-18:0) [endoplasmic reticulum membrane] => triglyceride (1-18:1, 2-18:1, 3-18:0) [lipid particle] | several | - | - | -
r_3715_REV: TAG (1-18:1, 2-18:1, 3-18:0) transport, ER membrane-lipid particle (reversible) | triglyceride (1-18:1, 2-18:1, 3-18:0) [lipid particle] => triglyceride (1-18:1, 2-18:1, 3-18:0) [endoplasmic reticulum membrane] | several | - | - | -
r_3716: TAG (1-18:1, 2-18:1, 3-18:1) transport, ER membrane-lipid particle | triglyceride (1-18:1, 2-18:1, 3-18:1) [endoplasmic reticulum membrane] => triglyceride (1-18:1, 2-18:1, 3-18:1) [lipid particle] | several | - | - | -
r_3716_REV: TAG (1-18:1, 2-18:1, 3-18:1) transport, ER membrane-lipid particle (reversible) | triglyceride (1-18:1, 2-18:1, 3-18:1) [lipid particle] => triglyceride (1-18:1, 2-18:1, 3-18:1) [endoplasmic reticulum membrane] | several | - | - | -
r_3721: ergosteryl palmitoleate transport, ER membrane-lipid particle | ergosteryl palmitoleate [endoplasmic reticulum membrane] => ergosteryl palmitoleate [lipid particle] | several | - | - | -
r_3721_REV: ergosteryl palmitoleate transport, ER membrane-lipid particle (reversible) | ergosteryl palmitoleate [lipid particle] => ergosteryl palmitoleate [endoplasmic reticulum membrane] | several | - | - | -
r_3722: ergosteryl oleate transport, ER membrane-lipid particle | ergosteryl oleate [endoplasmic reticulum membrane] => ergosteryl oleate [lipid particle] | several | - | - | -
r_3722_REV: ergosteryl oleate transport, ER membrane-lipid particle (reversible) | ergosteryl oleate [lipid particle] => ergosteryl oleate [endoplasmic reticulum membrane] | several | - | - | -
r_3723: episteryl palmitoleate transport, ER membrane-lipid particle | episteryl palmitoleate [endoplasmic reticulum membrane] => episteryl palmitoleate [lipid particle] | several | - | - | -
r_3723_REV: episteryl palmitoleate transport, ER membrane-lipid particle (reversible) | episteryl palmitoleate [lipid particle] => episteryl palmitoleate [endoplasmic reticulum membrane] | several | - | - | -
r_3724: episteryl oleate transport, ER membrane-lipid particle | episteryl oleate [endoplasmic reticulum membrane] => episteryl oleate [lipid particle] | several | - | - | -
r_3724_REV: episteryl oleate transport, ER membrane-lipid particle (reversible) | episteryl oleate [lipid particle] => episteryl oleate [endoplasmic reticulum membrane] | several | - | - | -
r_3725: fecosteryl palmitoleate transport, ER membrane-lipid particle | fecosteryl palmitoleate [endoplasmic reticulum membrane] => fecosteryl palmitoleate [lipid particle] | several | - | - | -
r_3725_REV: fecosteryl palmitoleate transport, ER membrane-lipid particle (reversible) | fecosteryl palmitoleate [lipid particle] => fecosteryl palmitoleate [endoplasmic reticulum membrane] | several | - | - | -
r_3726: fecosteryl oleate transport, ER membrane-lipid particle | fecosteryl oleate [endoplasmic reticulum membrane] => fecosteryl oleate [lipid particle] | several | - | - | -
r_3726_REV: fecosteryl oleate transport, ER membrane-lipid particle (reversible) | fecosteryl oleate [lipid particle] => fecosteryl oleate [endoplasmic reticulum membrane] | several | - | - | -
r_3727: lanosteryl palmitoleate transport, ER membrane-lipid particle | lanosteryl palmitoleate [endoplasmic reticulum membrane] => lanosteryl palmitoleate [lipid particle] | several | - | - | -
r_3727_REV: lanosteryl palmitoleate transport, ER membrane-lipid particle (reversible) | lanosteryl palmitoleate [lipid particle] => lanosteryl palmitoleate [endoplasmic reticulum membrane] | several | - | - | -
r_3728: lanosteryl oleate transport, ER membrane-lipid particle | lanosteryl oleate [endoplasmic reticulum membrane] => lanosteryl oleate [lipid particle] | several | - | - | -
r_3728_REV: lanosteryl oleate transport, ER membrane-lipid particle (reversible) | lanosteryl oleate [lipid particle] => lanosteryl oleate [endoplasmic reticulum membrane] | several | - | - | -
r_3729: zymosteryl palmitoleate transport, ER membrane-lipid particle | zymosteryl palmitoleate [endoplasmic reticulum membrane] => zymosteryl palmitoleate [lipid particle] | several | - | - | -
r_3729_REV: zymosteryl palmitoleate transport, ER membrane-lipid particle (reversible) | zymosteryl palmitoleate [lipid particle] => zymosteryl palmitoleate [endoplasmic reticulum membrane] | several | - | - | -
r_3927: zymosteryl palmitoleate transport, ER membrane-cell envelope | zymosteryl palmitoleate [endoplasmic reticulum membrane] => zymosteryl palmitoleate [cell envelope] | several | - | - | -
r_3927_REV: zymosteryl palmitoleate transport, ER membrane-cell envelope (reversible) | zymosteryl palmitoleate [cell envelope] => zymosteryl palmitoleate [endoplasmic reticulum membrane] | several | - | - | -
r_3730: zymosteryl oleate transport, ER membrane-lipid particle | zymosteryl oleate [endoplasmic reticulum membrane] => zymosteryl oleate [lipid particle] | several | - | - | -
r_3730_REV: zymosteryl oleate transport, ER membrane-lipid particle (reversible) | zymosteryl oleate [lipid particle] => zymosteryl oleate [endoplasmic reticulum membrane] | several | - | - | -
r_3928: zymosteryl oleate transport, ER membrane-cell envelope | zymosteryl oleate [endoplasmic reticulum membrane] => zymosteryl oleate [cell envelope] | several | - | - | -
r_3928_REV: zymosteryl oleate transport, ER membrane-cell envelope (reversible) | zymosteryl oleate [cell envelope] => zymosteryl oleate [endoplasmic reticulum membrane] | several | - | - | -
r_3747: 1-acylglycerophosphocholine (16:0) transport, ER membrane-lipid particle | 1-acylglycerophosphocholine (16:0) [endoplasmic reticulum membrane] => 1-acylglycerophosphocholine (16:0) [lipid particle] | several | - | - | -
r_3747_REV: 1-acylglycerophosphocholine (16:0) transport, ER membrane-lipid particle (reversible) | 1-acylglycerophosphocholine (16:0) [lipid particle] => 1-acylglycerophosphocholine (16:0) [endoplasmic reticulum membrane] | several | - | - | -
r_3748: 1-acylglycerophosphocholine (16:1) transport, ER membrane-lipid particle | 1-acylglycerophosphocholine (16:1) [endoplasmic reticulum membrane] => 1-acylglycerophosphocholine (16:1) [lipid particle] | several | - | - | -
r_3748_REV: 1-acylglycerophosphocholine (16:1) transport, ER membrane-lipid particle (reversible) | 1-acylglycerophosphocholine (16:1) [lipid particle] => 1-acylglycerophosphocholine (16:1) [endoplasmic reticulum membrane] | several | - | - | -
r_3749: 1-acylglycerophosphocholine (18:0) transport, ER membrane-lipid particle | 1-acylglycerophosphocholine (18:0) [endoplasmic reticulum membrane] => 1-acylglycerophosphocholine (18:0) [lipid particle] | several | - | - | -
r_3749_REV: 1-acylglycerophosphocholine (18:0) transport, ER membrane-lipid particle (reversible) | 1-acylglycerophosphocholine (18:0) [lipid particle] => 1-acylglycerophosphocholine (18:0) [endoplasmic reticulum membrane] | several | - | - | -
r_3750: 1-acylglycerophosphocholine (18:1) transport, ER membrane-lipid particle | 1-acylglycerophosphocholine (18:1) [endoplasmic reticulum membrane] => 1-acylglycerophosphocholine (18:1) [lipid particle] | several | - | - | -
r_3750_REV: 1-acylglycerophosphocholine (18:1) transport, ER membrane-lipid particle (reversible) | 1-acylglycerophosphocholine (18:1) [lipid particle] => 1-acylglycerophosphocholine (18:1) [endoplasmic reticulum membrane] | several | - | - | -
r_3751: 1-acylglycerophosphoethanolamine (16:0) transport, ER membrane-lipid particle | 1-acylglycerophosphoethanolamine (16:0) [endoplasmic reticulum membrane] => 1-acylglycerophosphoethanolamine (16:0) [lipid particle] | several | - | - | -
r_3751_REV: 1-acylglycerophosphoethanolamine (16:0) transport, ER membrane-lipid particle (reversible) | 1-acylglycerophosphoethanolamine (16:0) [lipid particle] => 1-acylglycerophosphoethanolamine (16:0) [endoplasmic reticulum membrane] | several | - | - | -
r_3752: 1-acylglycerophosphoethanolamine (16:1) transport, ER membrane-lipid particle | 1-acylglycerophosphoethanolamine (16:1) [endoplasmic reticulum membrane] => 1-acylglycerophosphoethanolamine (16:1) [lipid particle] | several | - | - | -
r_3752_REV: 1-acylglycerophosphoethanolamine (16:1) transport, ER membrane-lipid particle (reversible) | 1-acylglycerophosphoethanolamine (16:1) [lipid particle] => 1-acylglycerophosphoethanolamine (16:1) [endoplasmic reticulum membrane] | several | - | - | -
r_3753: 1-acylglycerophosphoethanolamine (18:0) transport, ER membrane-lipid particle | 1-acylglycerophosphoethanolamine (18:0) [endoplasmic reticulum membrane] => 1-acylglycerophosphoethanolamine (18:0) [lipid particle] | several | - | - | -
r_3753_REV: 1-acylglycerophosphoethanolamine (18:0) transport, ER membrane-lipid particle (reversible) | 1-acylglycerophosphoethanolamine (18:0) [lipid particle] => 1-acylglycerophosphoethanolamine (18:0) [endoplasmic reticulum membrane] | several | - | - | -
r_3754: 1-acylglycerophosphoethanolamine (18:1) transport, ER membrane-lipid particle | 1-acylglycerophosphoethanolamine (18:1) [endoplasmic reticulum membrane] => 1-acylglycerophosphoethanolamine (18:1) [lipid particle] | several | - | - | -
r_3754_REV: 1-acylglycerophosphoethanolamine (18:1) transport, ER membrane-lipid particle (reversible) | 1-acylglycerophosphoethanolamine (18:1) [lipid particle] => 1-acylglycerophosphoethanolamine (18:1) [endoplasmic reticulum membrane] | several | - | - | -
r_4047: protein pseudoreaction | 0.527012 Ala-tRNA(Ala) + 0.184592 Arg-tRNA(Arg) + 0.11682 Asn-tRNA(Asn) + 0.341731 Asp-tRNA(Asp) + 0.00758126 Cys-tRNA(Cys) + 0.12107 Gln-tRNA(Gln) + 0.34667 Glu-tRNA(Glu) + 0.333575 Gly-tRNA(Gly) + 0.0761572 His-tRNA(His) + 0.22135 Ile-tRNA(Ile) + 0.340467 Leu-tRNA(Leu) + 0.328751 Lys-tRNA(Lys) + 0.0582379 Met-tRNA(Met) + 0.153808 Phe-tRNA(Phe) + 0.189187 Pro-tRNA(Pro) + 0.212964 Ser-tRNA(Ser) + 0.219857 Thr-tRNA(Thr) + 0.0326224 Trp-tRNA(Trp) + 0.117165 Tyr-tRNA(Tyr) + 0.30394 Val-tRNA(Val) => 0.527012 tRNA(Ala) + 0.184592 tRNA(Arg) + 0.11682 tRNA(Asn) + 0.341731 tRNA(Asp) + 0.00758126 tRNA(Cys) + 0.12107 tRNA(Gln) + 0.34667 tRNA(Glu) + 0.333575 tRNA(Gly) + 0.0761572 tRNA(His) + 0.22135 tRNA(Ile) + 0.340467 tRNA(Leu) + 0.328751 tRNA(Lys) + 0.0582379 tRNA(Met) + 0.153808 tRNA(Phe) + 0.189187 tRNA(Pro) + 0.212964 tRNA(Ser) + 0.219857 tRNA(Thr) + 0.0326224 tRNA(Trp) + 0.117165 tRNA(Tyr) + 0.30394 tRNA(Val) + protein | cytoplasm | - | - | -
r_4239_REV: L-arginyl-tRNA(Arg):protein arginyltransferase (reversible) | H+ + tRNA(Arg) + L-Arginyl-protein => Arg-tRNA(Arg) + Protein | cytoplasm | 2.3.2.8 | C5E061_ZYGRC | -
r_4239: L-arginyl-tRNA(Arg):protein arginyltransferase | Arg-tRNA(Arg) + Protein => H+ + tRNA(Arg) + L-Arginyl-protein | cytoplasm | 2.3.2.8 | C5E061_ZYGRC | -
r_4153: (R)-Acetoin:NAD+ oxidoreductase | (R)-acetoin + NAD => H+ + NADH + diacetyl | cytoplasm | 1.1.1.303 | C5DSI6_ZYGRC | -
r_4153_REV: (R)-Acetoin:NAD+ oxidoreductase (reversible) | H+ + NADH + diacetyl => (R)-acetoin + NAD | cytoplasm | 1.1.1.303 | C5DSI6_ZYGRC | -
r_4614: (R)-acetoin transport | (R)-acetoin [cytoplasm] + H+ [cytoplasm] => H+ [nucleus] + (R)-acetoin [nucleus] | several | - | - | -
r_4154: Probable diacetyl reductase [(R)-acetoin forming] 2 (EC 1.1.1.303) | NAD [nucleus] + (R)-acetoin [nucleus] => H+ [cytoplasm] + diacetyl [nucleus] + NADH [nucleus] | several | 1.1.1.303 | C5DSI6_ZYGRC | -
r_4154_REV: Probable diacetyl reductase [(R)-acetoin forming] 2 (EC 1.1.1.303) (reversible) | H+ [cytoplasm] + diacetyl [nucleus] + NADH [nucleus] => NAD [nucleus] + (R)-acetoin [nucleus] | several | 1.1.1.303 | C5DSI6_ZYGRC | -
r_4614_REV: (R)-acetoin transport (reversible) | H+ [nucleus] + (R)-acetoin [nucleus] => (R)-acetoin [cytoplasm] + H+ [cytoplasm] | several | - | - | -
r_5223: acetyl-CoA:acetoin O-acetyltransferase | (R)-acetoin + CoA + NAD => acetaldehyde + acetyl-CoA + H+ + NADH | cytoplasm | 2.3.1.190 | - | -
r_4157: ADP-ribose 1''-phosphate phosphatase (EC 3.1.3.84) (EC 3.2.2.-) ([Protein ADP-ribosylglutamate] hydrolase) | H2O + ADP-D-ribose 1''-phosphate => phosphate + ADP-ribose | cytoplasm | 3.1.3.84, 3.2.2.- | C5DPK4_ZYGRC or C5DZC6_ZYGRC | -
r_4160: ADP-ribose pyrophosphatase (EC 3.6.1.13) (ADP-ribose diphosphatase) (ADP-ribose phosphohydrolase) (Adenosine diphosphoribose pyrophosphatase) (ADPR-PPase) | H2O + ADP-ribose => AMP + 2 H+ + D-ribofuranose 5-phosphate | cytoplasm | 3.6.1.13 | C5DUG1_ZYGRC | -
r_4160_REV: ADP-ribose pyrophosphatase (EC 3.6.1.13) (ADP-ribose diphosphatase) (ADP-ribose phosphohydrolase) (Adenosine diphosphoribose pyrophosphatase) (ADPR-PPase) (reversible) | AMP + 2 H+ + D-ribofuranose 5-phosphate => H2O + ADP-ribose | cytoplasm | 3.6.1.13 | C5DUG1_ZYGRC | -
r_4603: ADP-ribose transport | ADP-ribose [cytoplasm] => ADP-ribose [nucleus] | several | - | - | -
r_4603_REV: ADP-ribose transport (reversible) | ADP-ribose [nucleus] => ADP-ribose [cytoplasm] | several | - | - | -
r_4157_REV: ADP-ribose 1''-phosphate phosphatase (EC 3.1.3.84) (EC 3.2.2.-) ([Protein ADP-ribosylglutamate] hydrolase) (reversible) | phosphate + ADP-ribose => H2O + ADP-D-ribose 1''-phosphate | cytoplasm | 3.1.3.84, 3.2.2.- | C5DPK4_ZYGRC or C5DZC6_ZYGRC | -
r_4164: oxalate:CoA ligase (AMP-forming) | ATP + CoA + Oxalate => AMP + diphosphate + Oxalyl-CoA | peroxisome | 6.-.-.- | C5E415_ZYGRC | -
r_4164_REV: oxalate:CoA ligase (AMP-forming) (reversible) | AMP + diphosphate + Oxalyl-CoA => ATP + CoA + Oxalate | peroxisome | 6.-.-.- | C5E415_ZYGRC | -
r_4168: Probable metabolite transport protein YBR241C | D-fructose [cytoplasm] => D-fructose [vacuole] | several | - | ZYRO0G21648g | -
r_4168_REV: Probable metabolite transport protein YBR241C (reversible) | D-fructose [vacuole] => D-fructose [cytoplasm] | several | - | ZYRO0G21648g | -
r_4169: Probable metabolite transport protein YBR241C | D-galactose [cytoplasm] => D-galactose [vacuole] | several | - | ZYRO0G21648g | -
r_4169_REV: Probable metabolite transport protein YBR241C (reversible) | D-galactose [vacuole] => D-galactose [cytoplasm] | several | - | ZYRO0G21648g | -
r_4174: Probable ATP-dependent permease | cholesterol [endoplasmic reticulum] => cholesterol [endoplasmic reticulum membrane] | several | - | C5E497_ZYGRC | -
r_4174_REV: Probable ATP-dependent permease (reversible) | cholesterol [endoplasmic reticulum membrane] => cholesterol [endoplasmic reticulum] | several | - | C5E497_ZYGRC | -
r_4175: Putative aryl-alcohol dehydrogenase AAD3 (EC 1.1.1.-) | NAD + 3-chlorobenzyl alcohol => H+ + NADH + 3-chlorobenzaldehyde | cytoplasm | 1.1.1.- | ZYRO0A00286g or ZYRO0D02816g or ZYRO0F04840g | -
r_4175_REV: Putative aryl-alcohol dehydrogenase AAD3 (EC 1.1.1.-) (reversible) | H+ + NADH + 3-chlorobenzaldehyde => NAD + 3-chlorobenzyl alcohol | cytoplasm | 1.1.1.- | ZYRO0A00286g or ZYRO0D02816g or ZYRO0F04840g | -
r_4176: Putative aryl-alcohol dehydrogenase AAD3 (EC 1.1.1.-) | NAD + 3-hydroxybenzyl alcohol => H+ + NADH + 3-hydroxybenzaldehyde | cytoplasm | 1.1.1.- | ZYRO0A00286g or ZYRO0D02816g or ZYRO0F04840g | -
r_4176_REV: Putative aryl-alcohol dehydrogenase AAD3 (EC 1.1.1.-) (reversible) | H+ + NADH + 3-hydroxybenzaldehyde => NAD + 3-hydroxybenzyl alcohol | cytoplasm | 1.1.1.- | ZYRO0A00286g or ZYRO0D02816g or ZYRO0F04840g | -
r_4177: Putative aryl-alcohol dehydrogenase AAD3 (EC 1.1.1.-) | NAD + 3-methylbenzyl alcohol => H+ + NADH + 3-methylbenzaldehyde | cytoplasm | 1.1.1.- | ZYRO0A00286g or ZYRO0D02816g or ZYRO0F04840g | -
r_4177_REV: Putative aryl-alcohol dehydrogenase AAD3 (EC 1.1.1.-) (reversible) | H+ + NADH + 3-methylbenzaldehyde => NAD + 3-methylbenzyl alcohol | cytoplasm | 1.1.1.- | ZYRO0A00286g or ZYRO0D02816g or ZYRO0F04840g | -
r_4178: Putative aryl-alcohol dehydrogenase AAD3 (EC 1.1.1.-) | NAD + 4-isopropylbenzyl alcohol => H+ + NADH + p-cumic aldehyde | cytoplasm | 1.1.1.- | ZYRO0A00286g or ZYRO0D02816g or ZYRO0F04840g | -
r_4178_REV: Putative aryl-alcohol dehydrogenase AAD3 (EC 1.1.1.-) (reversible) | H+ + NADH + p-cumic aldehyde => NAD + 4-isopropylbenzyl alcohol | cytoplasm | 1.1.1.- | ZYRO0A00286g or ZYRO0D02816g or ZYRO0F04840g | -